MapMan bin: Coenzyme metabolism > NAD/NADP biosynthesis > de-novo pathway > aspartate oxidase
Species: Solanum lycopersicum
Database: MapMan bin assignment (PLAZA 5.0)
Identifier: 7.9.1.1
Parent bin: Coenzyme metabolism > NAD/NADP biosynthesis > de-novo pathway

Genes assigned to this bin (2):
- Solyc01g056580.4
- LOC101264098 (L-aspartate oxidase 2-a, chloroplastic)
